EMBL GEMs Porphyrobacter donghaensis CCH1 A1: Valine, leucine, and isoleucine metabolism
Organism: Porphyrobacter donghaensis CCH1 A1
20 reactions and 16 genes.
The model file names no subsystems; reactions are grouped by the subsystem or pathway that their identifiers have in BiGG, VMH, KEGG or MetaCyc, so a group may be only a fragment of its pathway.

1. 3-hydroxyisobutyryl-CoA hydrolase, EC 3.1.2.4
   H2O + (S)-3-Hydroxyisobutyryl-CoA -> CoA + H+ + 3-Hydroxy-2-methylpropanoate  (cytosol)
   Genes: WP_073973384.1

2. 3-hydroxyisobutyrate dehydrogenase, EC 1.1.1.35
   NAD+ + 3-Hydroxy-2-methylpropanoate -> H+ + NADH + (S)-Methylmalonate semialdehyde  (cytosol)
   Genes: WP_073974169.1

3. Acetolactate synthase, EC 2.2.1.6
   H+ + 2 Pyruvate -> (S)-2-Acetolactate + CO2  (cytosol)
   Genes: WP_073974847.1 or (WP_073975495.1 and WP_073975517.1)

4. Ketol-acid reductoisomerase (2,3-dihydroxy-3-methylbutanoate), EC 1.1.1.86
   (R)-2,3-Dihydroxy-3-methylbutanoate + NADP+ <-> (S)-2-Acetolactate + H+ + NADPH  (cytosol)
   Genes: WP_073975496.1

5. Acyl CoA dehydrogenase  isobutyryl CoA, EC 1.3.99.2
   O2 + 2 Isobutyryl-CoA -> 2 H2O + 2 2-Methylprop-2-enoyl-CoA  (cytosol)
   Genes: WP_073974603.1

6. Dihydroxy-acid dehydratase (2,3-dihydroxy-3-methylbutanoate), EC 4.2.1.9
   (R)-2,3-Dihydroxy-3-methylbutanoate -> 3-Methyl-2-oxobutanoate + H2O  (cytosol)
   Genes: WP_073974014.1

7. 2-isopropylmalate synthase, EC 2.3.3.13
   3-Methyl-2-oxobutanoate + Acetyl-CoA + H2O -> 3-Carboxy-3-hydroxy-4-methylpentanoate + CoA + H+  (cytosol)
   Genes: WP_073975501.1

8. 2-isopropylmalate hydratase, EC 4.2.1.33
   2-Isopropylmaleate + H2O <-> 3-Carboxy-3-hydroxy-4-methylpentanoate  (cytosol)
   Genes: WP_073973564.1 or (WP_073973558.1 and WP_073973564.1)

9. Valine dehydrogenase, EC 1.4.1.23, 1.4.1.9
   H2O + NAD+ + L-Valine <-> 3-Methyl-2-oxobutanoate + H+ + NADH + Ammonium  (cytosol)
   Genes: WP_073975793.1

10. Valine transaminase, EC 2.6.1.6
   2-Oxoglutarate + L-Valine <-> 3-Methyl-2-oxobutanoate + L-Glutamate  (cytosol)
   Genes: WP_073974447.1

11. Isoleucine transaminase, EC 2.6.1.42
   2-Oxoglutarate + L-Isoleucine <-> (S)-3-Methyl-2-oxopentanoate + L-Glutamate  (cytosol)
   Genes: WP_073974447.1

12. Leucine transaminase, EC 2.6.1.67
   2-Oxoglutarate + L-Leucine <-> 4-Methyl-2-oxopentanoate + L-Glutamate  (cytosol)
   Genes: WP_073974447.1

13. L leucine dehydrogenase, EC 1.4.1.9
   H2O + L-Leucine + NAD+ <-> 4-Methyl-2-oxopentanoate + H+ + NADH + Ammonium  (cytosol)
   Genes: WP_073975793.1

14. 3-isopropylmalate dehydrogenase, EC 1.1.1.85
   3-Carboxy-2-hydroxy-4-methylpentanoate + NAD+ -> 3-Carboxy-4-methyl-2-oxopentanoate + H+ + NADH  (cytosol)
   Genes: WP_073981444.1

15. 2-Oxo-4-methyl-3-carboxypentanoate decarboxylation, EC 1.1.1.85
   3-Carboxy-4-methyl-2-oxopentanoate + H+ -> 4-Methyl-2-oxopentanoate + CO2  (cytosol)
   Genes: WP_073981444.1 (can also be spontaneous)

16. 3-isopropylmalate dehydratase, EC 4.2.1.33
   3-Carboxy-2-hydroxy-4-methylpentanoate <-> 2-Isopropylmaleate + H2O  (cytosol)
   Genes: WP_073973564.1 or (WP_073973558.1 and WP_073973564.1)

17. L-threonine deaminase, EC 4.3.1.19
   L-Threonine -> 2-Oxobutanoate + Ammonium  (cytosol)
   Genes: WP_073974460.1 or WP_081095207.1

18. 2-aceto-2-hydroxybutanoate synthase, EC 2.2.1.6
   2-Oxobutanoate + H+ + Pyruvate -> (S)-2-Aceto-2-hydroxybutanoate + CO2  (cytosol)
   Genes: WP_073975495.1 and WP_073975517.1

19. Ketol-acid reductoisomerase (2-Acetolactate), EC 1.1.1.86
   (S)-2-Aceto-2-hydroxybutanoate + H+ + NADPH <-> (R)-2,3-Dihydroxy-3-methylpentanoate + NADP+  (cytosol)
   Genes: WP_073975496.1

20. Dihydroxy-acid dehydratase (2,3-dihydroxy-3-methylpentanoate), EC 4.2.1.9
   (R)-2,3-Dihydroxy-3-methylpentanoate -> (S)-3-Methyl-2-oxopentanoate + H2O  (cytosol)
   Genes: WP_073974014.1